Organism: Halomonas halmophila. Proteins placed by automatic annotation (unreviewed entries).

Sub-pathway: 5-oxo-4,5-dihydro-2-furylacetate from catechol
Step 1 of 3: catechol 1,2-dioxygenase (EC 1.13.11.1). Genes: HHA01_13160 (A0A4Y4EWY3)
  catechol + O2 = cis,cis-muconate + 2 H(+) [RHEA:23852]
Step 3 of 3: muconolactone Delta-isomerase (EC 5.3.3.4). Genes: HHA01_13150 (A0A4Y4F5F2)
  (S)-muconolactone = (4,5-dihydro-5-oxofuran-2-yl)-acetate [RHEA:12348]

Pathway: beta-ketoadipate pathway (aromatic compound metabolism) in Halomonas halmophila.
